# Multi-process regulation > Rop-GTPase regulatory system > guanine nucleotide dissociation inhibitor (RopGDI)

Organism: Zea mays
Source: MapMan bin assignment (PLAZA 5.0)

Genes assigned to this bin (5):
LOC100191557, LOC100217248, LOC100283410, LOC100285962, LOC103654010

Identifier: 27.4.4
Parent bin: Multi-process regulation > Rop-GTPase regulatory system
